Organism: Medicago truncatula
Source: PlantRegMap
Method: promoter motif matches that lie in conserved elements or pass the FunTFBS conservation filter

Targets with a functional binding site (FunTFBS) (16):
Medtr0036s0240, Medtr1g069785, Medtr1g087775, Medtr3g006500, Medtr4g060740, Medtr4g084800, Medtr4g123995, Medtr5g010000, Medtr5g013220, Medtr5g049650, Medtr5g073320, Medtr6g013170, Medtr6g471150, Medtr7g056500, Medtr8g072340, Medtr8g072350

Targets with a motif in a conserved element (37):
Medtr2g090555, Medtr6g060000, Medtr3g079210, Medtr4g114950, Medtr5g055000, Medtr4g068920, Medtr6g006030, Medtr4g037305, Medtr2g024050, Medtr1g099630, Medtr2g097770, Medtr7g050690, Medtr7g026890, Medtr1g109510, Medtr3g067980, Medtr5g068830, Medtr7g087130, Medtr7g114310, Medtr5g022860, Medtr1g079630, Medtr5g044250, Medtr8g014520, Medtr6g029330, Medtr3g094270, Medtr1g084900,
Medtr2g104175, Medtr6g065790, Medtr1g053715, Medtr2g104470, Medtr5g075160, Medtr6g079520, Medtr0267s0060, Medtr7g445390, Medtr7g025530, Medtr7g010210, Medtr4g060950, Medtr7g035075

Regulon: Medtr1g110460 targets
